CTP biosynthesis via de novo pathway in Pukyongia salina

Class: Pyrimidine metabolism. Proteins placed by automatic annotation (unreviewed entries).

Sub-pathway: UDP from UMP (UMPK route)
Step 1 of 1: UMP kinase (EC 2.7.4.22). Genes: pyrH (C5O00_03805, A0A2S0HUN2)
  UMP + ATP = UDP + ADP [RHEA:24400]

Sub-pathway: CTP from UDP
Step 2 of 2: CTP synthase (glutamine hydrolyzing) (EC 6.3.4.2). Genes: pyrG (C5O00_01065, A0A2S0HT05)
  UTP + L-glutamine + ATP + H2O = CTP + L-glutamate + ADP + phosphate + 2 H(+) [RHEA:26426]
  L-glutamine + H2O = L-glutamate + NH4(+) [RHEA:15889]
  UTP + NH4(+) + ATP = CTP + ADP + phosphate + 2 H(+) [RHEA:16597]
